Organism: Marinobacterium aestuarii ST58-10, genome GCF_001651805.1 (Gammaproteobacteria); 9 of 10 orthologous groups of one pathway present.

- ThrA, Homoserine dehydrogenase (COG0460; EC 1.1.1.3): A8C75_RS02505 (WP_067377648.1, 433 aa)
- MetA, Homoserine O-succinyltransferase (COG1897; EC 2.3.1.46): A8C75_RS18555 (WP_067385740.1, 310 aa)
- MetC, Cystathionine gamma-synthase (COG0626; EC 2.5.1.48): A8C75_RS12790 (WP_067382918.1, 403 aa)
- MET2, Homoserine O-acetyltransferase (COG2021; EC 2.3.1.31): A8C75_RS01385 (WP_067377044.1, 388 aa)
- MET17, O-acetylhomoserine sulfhydrylase (COG2873; EC 2.5.1.49): A8C75_RS02030 (WP_067377387.1, 423 aa)
- MetE, Methionine synthase II (cobalamin-independent) (COG0620; EC 2.1.1.14): A8C75_RS15155 (WP_067384162.1, 756 aa)
- MetH1, Methionine synthase I (cobalamin-dependent), methyltransferase domain (COG0646; EC 2.1.1.13): A8C75_RS12025 (WP_120785249.1, 1236 aa)
- MetH2, Methionine synthase I, cobalamin-binding domain (COG1410; EC 2.1.1.13): A8C75_RS12025 (WP_120785249.1, 1236 aa)
- MetK, S-adenosylmethionine synthetase (COG0192; EC 2.5.1.6): A8C75_RS01505 (WP_067377112.1, 396 aa)
Not found in this genome: MetK2 (COG1812)

Pathway or system: Methionine biosynthesis.
